Peroxisome - Virgibacillus natechei
KEGG pathway vnt04146
Organism: Virgibacillus natechei (Prokaryotes > Bacteria > Bacilli > Virgibacillus)
The steps and any description are KEGG's general ones. This genome's genes are matched to them by orthology.
Only part of this genome's gene assignments is listed here.
Class: Cellular Processes > Transport and catabolism

[Genes]
- icd (OLD84_11955): NADP-dependent isocitrate dehydrogenase [K00031; EC 1.1.1.42]
- mvk (OLD84_01935): mevalonate kinase [K00869; EC 2.7.1.36]
- OLD84_07150: fatty acid--CoA ligase family protein [K01897; EC 6.2.1.3]
- OLD84_02795: catalase [K03781; EC 1.11.1.6]
- OLD84_04610: catalase [K03781; EC 1.11.1.6]
- OLD84_07870: catalase [K03781; EC 1.11.1.6]
- OLD84_18100: catalase [K03781; EC 1.11.1.6]
- OLD84_10385: superoxide dismutase [K04564; EC 1.15.1.1]
- OLD84_17865: superoxide dismutase family protein [K04565; EC 1.15.1.1]
